L-serine biosynthesis in Candidatus Erwinia haradaeae

Class: Amino-acid biosynthesis. Proteins placed by automatic annotation (unreviewed entries).

Sub-pathway: L-serine from 3-phospho-D-glycerate
Step 2 of 3: phosphoserine transaminase (EC 2.6.1.52). Genes: serC (ERCIPSTX3056_664, A0A451DLZ6)
  O-phospho-L-serine + 2-oxoglutarate = 3-phosphooxypyruvate + L-glutamate [RHEA:14329]
  4-(phosphooxy)-L-threonine + 2-oxoglutarate = (R)-3-hydroxy-2-oxo-4-phosphooxybutanoate + L-glutamate [RHEA:16573]
